Organism: Cenchrus purpureus
Source: MapMan bin assignment (PLAZA 5.0)

Genes assigned to this bin (2):
- GWHGAORA004580
- GWHGAORA039436

MapMan bin: Protein biosynthesis > ribosome biogenesis > large ribosomal subunit (LSU) > LSU processome > pre-60S ribosomal subunit nuclear assembly > assembly factor (SMO4)
Identifier: 17.1.2.2.1.8
Parent bin: Protein biosynthesis > ribosome biogenesis > large ribosomal subunit (LSU) > LSU processome > pre-60S ribosomal subunit nuclear assembly
